MapMan bin: Secondary metabolism > terpenoids > mevalonate pathway > isopentenyl diphosphate isomerase
Species: Oropetium thomaeum
Database: MapMan bin assignment (PLAZA 5.0)
Identifier: 9.1.1.7
Parent bin: Secondary metabolism > terpenoids > mevalonate pathway

Genes assigned to this bin (2):
- Ot_Chr5_gn36028
- Ot_Chr7_gn38078
